L-isoleucine biosynthesis in Massilia psychrophila

Class: Amino-acid biosynthesis. Proteins placed by automatic annotation (unreviewed entries).

Sub-pathway: 2-oxobutanoate from L-threonine
Step 1 of 1: threonine ammonia-lyase (EC 4.3.1.19). Genes: ilvA (CR103_20020, A0A2G8SW96)
  L-threonine = 2-oxobutanoate + NH4(+) [RHEA:22108]

Sub-pathway: L-isoleucine from 2-oxobutanoate
Step 1 of 4: acetolactate synthase (EC 2.2.1.6). Genes: CR103_18195 (A0A2G8SXB0), ilvB (CR103_18200, A0A2G8SXC8)
  2 pyruvate + H(+) = (2S)-2-acetolactate + CO2 [RHEA:25249]
Step 2 of 4: ketol-acid reductoisomerase (NADP(+)) (EC 1.1.1.86); ketol-acid reductoisomerase [NAD(P)(+)] (EC 1.1.1.383). Genes: ilvC (CR103_18190, A0A2G8SX73)
  (2R)-2,3-dihydroxy-3-methylbutanoate + NADP(+) = (2S)-2-acetolactate + NADPH + H(+) [RHEA:22068]
  (2R,3R)-2,3-dihydroxy-3-methylpentanoate + NADP(+) = (S)-2-ethyl-2-hydroxy-3-oxobutanoate + NADPH + H(+) [RHEA:13493]
Step 3 of 4: dihydroxy-acid dehydratase (EC 4.2.1.9). Genes: ilvD (CR103_12500, A0A2G8T0F2)
  (2R,3R)-2,3-dihydroxy-3-methylpentanoate = (S)-3-methyl-2-oxopentanoate + H2O [RHEA:27694]
  (2R)-2,3-dihydroxy-3-methylbutanoate = 3-methyl-2-oxobutanoate + H2O [RHEA:24809]
Step 4 of 4: branched-chain-amino-acid transaminase (EC 2.6.1.42). Genes: CR103_07725 (A0A2G8T2P5)
  L-isoleucine + 2-oxoglutarate = (S)-3-methyl-2-oxopentanoate + L-glutamate [RHEA:24801]
  L-valine + 2-oxoglutarate = 3-methyl-2-oxobutanoate + L-glutamate [RHEA:24813]
  L-leucine + 2-oxoglutarate = 4-methyl-2-oxopentanoate + L-glutamate [RHEA:18321]
